Organism: Zeaxanthinibacter enoshimensis. Proteins placed by automatic annotation (unreviewed entries).

Sub-pathway: protein N(6)-(lipoyl)lysine from octanoyl-[acyl-carrier-protein]
Step 1 of 2: lipoyl(octanoyl) transferase (EC 2.3.1.181). Genes: lipB (CLV82_1259, A0A4R6TU13)
  octanoyl-[ACP] + L-lysyl-[protein] = N(6)-octanoyl-L-lysyl-[protein] + holo-[ACP] + H(+) [RHEA:17665]
Step 2 of 2: lipoyl synthase (EC 2.8.1.8). Genes: lipA (CLV82_1443, A0A4R6TIT3)
  [[Fe-S] cluster scaffold protein carrying a second [4Fe-4S](2+) cluster] + N(6)-octanoyl-L-lysyl-[protein] + 2 oxidized [2Fe-2S]-[ferredoxin] + 2 S-adenosyl-L-methionine + 4 H(+) = [[Fe-S] cluster scaffold protein] + N(6)-[(R)-dihydrolipoyl]-L-lysyl-[protein] + 4 Fe(3+) + 2 hydrogen sulfide + 2 5'-deoxyadenosine + 2 L-methionine + 2 reduced [2Fe-2S]-[ferredoxin] [RHEA:16585]

Pathway: protein lipoylation via endogenous pathway (protein modification) in Zeaxanthinibacter enoshimensis.
